Protein homeostasis > autophagy > initiation complex > accessory component ATG101
Vanilla planifolia, MapMan bin assignment (PLAZA 5.0)

Identifier: 19.3.1.4
Parent bin: Protein homeostasis > autophagy > initiation complex

Genes assigned to this bin (2):
- HPP92_024294
- HPP92_024303
